Organism: Scytalidium lignicola. Proteins placed by automatic annotation (unreviewed entries).

Sub-pathway: L-glutamate from L-proline
Step 2 of 2: L-glutamate gamma-semialdehyde dehydrogenase (EC 1.2.1.88). Genes: B7463_g2252 (A0A3E2HM80), B7463_g319 (A0A3E2HRM1)
  L-glutamate 5-semialdehyde + NAD(+) + H2O = L-glutamate + NADH + 2 H(+) [RHEA:30235]

Pathway: L-proline degradation into L-glutamate (amino-acid degradation) in Scytalidium lignicola.
